MapMan bin: Solute transport > channels > VIC superfamily > cyclic nucleotide-gated cation channel (CNGC)
Species: Zostera marina
Database: MapMan bin assignment (PLAZA 5.0)
Identifier: 24.3.2.4
Parent bin: Solute transport > channels > VIC superfamily

Genes assigned to this bin (8):
Zosma01g27820, Zosma01g30520, Zosma02g17820, Zosma04g19110, Zosma05g06590, Zosma06g15890, Zosma06g17940, Zosma06g20580
